Pathway: Carotenoid biosynthesis - Sphingomonas aliaeris
KEGG pathway sari00906
Organism: Sphingomonas aliaeris (Prokaryotes > Bacteria > Alphaproteobacteria > Sphingomonas)
Genes are placed on KEGG's reference pathway by orthology. The organism may not use every step.
Class: Metabolism > Metabolism of terpenoids and polyketides

[Lycopene biosynthesis, geranylgeranyl-PP => lycopene (module M00097, complete in this genome)]
(1) Geranylgeranyl diphosphate => Prephytoene diphosphate. 2 Geranylgeranyl diphosphate <=> Diphosphate + Prephytoene diphosphate (R02065, EC 2.5.1.32). Catalysed by 15-cis-phytoene synthase: H5J25_09780, H5J25_18465.
(2) Prephytoene diphosphate => 15-cis-Phytoene. Prephytoene diphosphate <=> Diphosphate + 15-cis-Phytoene (R04218, EC 2.5.1.32). Catalysed by 15-cis-phytoene synthase: H5J25_09780, H5J25_18465.
(3) 15-cis-Phytoene => 15,9'-dicis-Phytofluene. Reaction R09653. No gene is listed for this step.
(4) 15,9'-dicis-Phytofluene => 9,15,9'-tricis-zeta-Carotene. Reaction R09654. No gene is listed for this step.
(5) 9,15,9'-tricis-zeta-Carotene => 9,9'-dicis-zeta-Carotene. Reaction R09655. No gene is listed for this step.
(6) 9,9'-dicis-zeta-Carotene => 7,9,9'-tricis-Neurosporene. Reaction R09656. No gene is listed for this step.
(7) 7,9,9'-tricis-Neurosporene => 7,9,7',9'-tetracis-Lycopene. Reaction R09658. No gene is listed for this step.
(8) 7,9,7',9'-tetracis-Lycopene => Lycopene. Reaction R07512. No gene is listed for this step.
(9) From the product of step 2: 15-cis-Phytoene => all-trans-Phytofluene. 15-cis-Phytoene + Acceptor <=> all-trans-Phytofluene + Reduced acceptor (R09692, EC 1.3.99.28, 1.3.99.29, 1.3.99.31). Catalysed by phytoene desaturase: H5J25_18455.
(10) all-trans-Phytofluene => all-trans-zeta-Carotene. all-trans-Phytofluene + Acceptor <=> all-trans-zeta-Carotene + Reduced acceptor (R04787, EC 1.3.99.28, 1.3.99.29, 1.3.99.31). Catalysed by phytoene desaturase: H5J25_18455.
(11) all-trans-zeta-Carotene => all-trans-Neurosporene. all-trans-zeta-Carotene + Reduced acceptor + Oxygen <=> all-trans-Neurosporene + 2 H2O + Acceptor (R04798, EC 1.3.99.26, 1.3.99.28, 1.3.99.31). Catalysed by phytoene desaturase: H5J25_18455.
(12) all-trans-Neurosporene => Lycopene. all-trans-Neurosporene + Reduced acceptor + Oxygen <=> Lycopene + Acceptor + 2 H2O (R04800, EC 1.3.99.26, 1.3.99.31). Catalysed by phytoene desaturase: H5J25_18455.

[Astaxanthin biosynthesis, beta-carotene => astaxanthin (module M01044, complete in this genome)]
(1) beta-Carotene => Echinenone. beta-Carotene + 2 Reduced acceptor + 2 Oxygen <=> Echinenone + 2 Acceptor + 3 H2O (R05345, EC 1.14.99.63). Catalysed by beta-carotene/zeaxanthin 4-ketolase: H5J25_02995.
(2) Echinenone => Canthaxanthin. Echinenone + 2 Reduced acceptor + 2 Oxygen <=> Canthaxanthin + 2 Acceptor + 3 H2O (R07563, EC 1.14.99.63). Catalysed by beta-carotene/zeaxanthin 4-ketolase: H5J25_02995.
(3) Canthaxanthin => Phoenicoxanthin. Canthaxanthin + 2 Reduced ferredoxin + H+ + Oxygen <=> Phoenicoxanthin + 2 Oxidized ferredoxin + H2O (R07568, EC 1.14.15.24). Catalysed by beta-carotene 3-hydroxylase: H5J25_02990, H5J25_17505.
(4) Phoenicoxanthin => Astaxanthin. Phoenicoxanthin + 2 Reduced ferredoxin + H+ + Oxygen <=> Astaxanthin + 2 Oxidized ferredoxin + H2O (R07572, EC 1.14.15.24). Catalysed by beta-carotene 3-hydroxylase: H5J25_02990, H5J25_17505.

[Zeaxanthin biosynthesis, lycopene => beta-carotene => zeaxanthin (module M01045, complete in this genome)]
(1) Lycopene <=> gamma-Carotene (R05341, EC 5.5.1.19). Catalysed by lycopene beta-cyclase: crtY (H5J25_18450).
(2) gamma-Carotene <=> beta-Carotene (R03824, EC 5.5.1.19). Catalysed by lycopene beta-cyclase: crtY.
(3) beta-Carotene => beta-Cryptoxanthin. beta-Carotene + 2 Reduced ferredoxin + H+ + Oxygen <=> beta-Cryptoxanthin + 2 Oxidized ferredoxin + H2O (R07558, EC 1.14.15.24). Catalysed by beta-carotene 3-hydroxylase: H5J25_02990, H5J25_17505.
(4) beta-Cryptoxanthin => Zeaxanthin. beta-Cryptoxanthin + 2 Reduced ferredoxin + H+ + Oxygen <=> Zeaxanthin + 2 Oxidized ferredoxin + H2O (R07559, EC 1.14.15.24). Catalysed by beta-carotene 3-hydroxylase: H5J25_02990, H5J25_17505.

[Lutein biosynthesis, plants, lycopene => lutein (module M01040, partly present)]
(1) Lycopene => delta-Carotene. Reaction R06963. No gene is listed for this step.
(2) delta-Carotene <=> alpha-Carotene (R06962, EC 5.5.1.19). Catalysed by lycopene beta-cyclase: crtY.
(3) alpha-Carotene => Zeinoxanthin. alpha-Carotene + 2 Reduced ferredoxin + H+ + Oxygen <=> Zeinoxanthin + 2 Oxidized ferredoxin + H2O (R07530, EC 1.14.15.24). Catalysed by beta-carotene 3-hydroxylase: H5J25_02990, H5J25_17505.
(4) Zeinoxanthin => Lutein. Reaction R07531. No gene is listed for this step.

[Further reactions]
- Prephytoene diphosphate => 15-cis-Phytoene. Prephytoene diphosphate <=> all-trans-Phytoene + Diphosphate (R07270, EC 2.5.1.32). Catalysed by 15-cis-phytoene synthase: H5J25_09780, H5J25_18465.
- all-trans-Neurosporene <=> beta-Zeacarotene (R04801, EC 5.5.1.19). Catalysed by lycopene beta-cyclase: crtY.
- beta-Zeacarotene <=> 7,8-Dihydro-beta-carotene (R07856, EC 5.5.1.19). Catalysed by lycopene beta-cyclase: crtY.
- (3R,2'S)-Myxol 2'-alpha-L-fucoside => (3S,2'S)-4-Ketomyxol 2'-alpha-L-fucoside. (3R,2'S)-Myxol 2'-alpha-L-fucoside + 2 Reduced acceptor + 2 Oxygen <=> (3S,2'S)-4-Ketomyxol 2'-alpha-L-fucoside + 2 Acceptor + 3 H2O (R07557, EC 1.14.99.64). Catalysed by beta-carotene/zeaxanthin 4-ketolase: H5J25_02995.
- alpha-Cryptoxanthin => Lutein. alpha-Cryptoxanthin + 2 Reduced ferredoxin + H+ + Oxygen <=> Lutein + 2 Oxidized ferredoxin + H2O (R07851, EC 1.14.15.24). Catalysed by beta-carotene 3-hydroxylase: H5J25_02990, H5J25_17505.
- Echinenone => 3'-Hydroxyechinenone. Echinenone + 2 Reduced ferredoxin + H+ + Oxygen <=> 3'-Hydroxyechinenone + 2 Oxidized ferredoxin + H2O (R07561, EC 1.14.15.24). Catalysed by beta-carotene 3-hydroxylase: H5J25_02990, H5J25_17505.
- 3'-Hydroxyechinenone => Phoenicoxanthin. 3'-Hydroxyechinenone + 2 Reduced acceptor + 2 Oxygen <=> Phoenicoxanthin + 2 Acceptor + 3 H2O (R07566, EC 1.14.99.64). Catalysed by beta-carotene/zeaxanthin 4-ketolase: H5J25_02995.
- 3'-Hydroxyechinenone => Adonixanthin. 3'-Hydroxyechinenone + 2 Reduced ferredoxin + H+ + Oxygen <=> Adonixanthin + 2 Oxidized ferredoxin + H2O (R07569, EC 1.14.15.24). Catalysed by beta-carotene 3-hydroxylase: H5J25_02990, H5J25_17505.
- Adonixanthin => Astaxanthin. Adonixanthin + 2 Reduced acceptor + 2 Oxygen <=> Astaxanthin + 2 Acceptor + 3 H2O (R07573, EC 1.14.99.64). Catalysed by beta-carotene/zeaxanthin 4-ketolase: H5J25_02995.
- Echinenone => 3-Hydroxyechinenone. Echinenone + 2 Reduced ferredoxin + H+ + Oxygen <=> 3-Hydroxyechinenone + 2 Oxidized ferredoxin + H2O (R07562, EC 1.14.15.24). Catalysed by beta-carotene 3-hydroxylase: H5J25_02990, H5J25_17505.
- 3-Hydroxyechinenone => Phoenicoxanthin. 3-Hydroxyechinenone + 2 Reduced acceptor + 2 Oxygen <=> Phoenicoxanthin + 2 Acceptor + 3 H2O (R07567, EC 1.14.99.63). Catalysed by beta-carotene/zeaxanthin 4-ketolase: H5J25_02995.
- 3-Hydroxyechinenone => Adonixanthin. 3-Hydroxyechinenone + 2 Reduced ferredoxin + H+ + Oxygen <=> Adonixanthin + 2 Oxidized ferredoxin + H2O (R07570, EC 1.14.15.24). Catalysed by beta-carotene 3-hydroxylase: H5J25_02990, H5J25_17505.
- Zeaxanthin => Adonixanthin. Zeaxanthin + 2 Reduced acceptor + 2 Oxygen <=> Adonixanthin + 2 Acceptor + 3 H2O (R07571, EC 1.14.99.64). Catalysed by beta-carotene/zeaxanthin 4-ketolase: H5J25_02995.
- Zeaxanthin => Zeaxanthin diglucoside. Zeaxanthin + 2 UDP-glucose <=> Zeaxanthin diglucoside + 2 UDP (R07574, EC 2.4.1.276). Catalysed by zeaxanthin glucosyltransferase: H5J25_03000.
- beta-Cryptoxanthin => 3'-Hydroxyechinenone. beta-Cryptoxanthin + 2 Reduced acceptor + 2 Oxygen <=> 3'-Hydroxyechinenone + 2 Acceptor + 3 H2O (R07564, EC 1.14.99.63). Catalysed by beta-carotene/zeaxanthin 4-ketolase: H5J25_02995.
- beta-Cryptoxanthin => 3-Hydroxyechinenone. beta-Cryptoxanthin + 2 Reduced acceptor + 2 Oxygen <=> 3-Hydroxyechinenone + 2 Acceptor + 3 H2O (R07565, EC 1.14.99.64). Catalysed by beta-carotene/zeaxanthin 4-ketolase: H5J25_02995.

[Modules complete in this genome]
- Lycopene biosynthesis, geranylgeranyl-PP => lycopene (M00097)
- Astaxanthin biosynthesis, beta-carotene => astaxanthin (M01044)
- Zeaxanthin biosynthesis, lycopene => beta-carotene => zeaxanthin (M01045)
